# Protein homeostasis > ubiquitin-proteasome system > membrane-associated protein degradation > ER-associated protein degradation (ERAD) > HRD1 E3 ubiquitin ligase complex > substrate recruitment component OS9

Organism: Sequoiadendron giganteum
Source: MapMan bin assignment (PLAZA 5.0)

Genes assigned to this bin (1):
- SEGI_36543

Identifier: 19.2.4.2.1.4
Parent bin: Protein homeostasis > ubiquitin-proteasome system > membrane-associated protein degradation > ER-associated protein degradation (ERAD) > HRD1 E3 ubiquitin ligase complex
